Tetrahydrofolate interconversion in Tricholomella constricta

Class: One-carbon metabolism. Proteins placed by automatic annotation (unreviewed entries).

Member: glycine hydroxymethyltransferase (EC 2.1.2.1). Genes: D9615_005080 (A0A8H5HGV6)
  (6R)-5,10-methylene-5,6,7,8-tetrahydrofolate + glycine + H2O = (6S)-5,6,7,8-tetrahydrofolate + L-serine [RHEA:15481]
Member: formate--tetrahydrofolate ligase (EC 6.3.4.3). Genes: D9615_003959 (A0A8H5HD13)
  (6S)-5,6,7,8-tetrahydrofolate + formate + ATP = (6R)-10-formyltetrahydrofolate + ADP + phosphate [RHEA:20221]
Other members. Genes: D9615_004169 (A0A8H5HDB6), D9615_003537 (A0A8H5HHR6)
